Limnobacter_thiooxidans (zimmermann-kogadeeva-group/Practical_Metabolic_modelling): Histidine metabolism
Organism: Limnobacter thiooxidans
11 reactions and 13 genes.
The model file names no subsystems; reactions are grouped by the subsystem or pathway that their identifiers have in BiGG, VMH, KEGG or MetaCyc, so a group may be only a fragment of its pathway.

1. Phosphoribosylpyrophosphate synthetase (PRPPS), EC 2.7.6.1
   ATP + Alpha-D-Ribose 5-phosphate <=> AMP + H+ + 5-Phospho-alpha-D-ribose 1-diphosphate  (cytosol)
   Genes: contig_1_2528

2. ATP phosphoribosyltransferase (ATPPRT), EC 2.4.2.17
   ATP + 5-Phospho-alpha-D-ribose 1-diphosphate => Diphosphate + 1-(5-Phosphoribosyl)-ATP  (cytosol)
   Genes: contig_1_2493 or (contig_1_1812 and contig_1_2493)

3. Phosphoribosyl-ATP pyrophosphatase (PRATPP), EC 3.6.1.31
   H2O + 1-(5-Phosphoribosyl)-ATP => H+ + Diphosphate + 1-(5-Phosphoribosyl)-AMP  (cytosol)
   Genes: contig_1_2485 or contig_1_2486

4. Phosphoribosyl-AMP cyclohydrolase (PRAMPC), EC 3.5.4.19
   H2O + 1-(5-Phosphoribosyl)-AMP => 1-(5-Phosphoribosyl)-5-[(5-phosphoribosylamino)methylideneamino]imidazole-4-carboxamide  (cytosol)
   Genes: contig_1_2486

5. 1-(5-phosphoribosyl)-5-[(5-phosphoribosylamino)methylideneamino)imidazole-4-carboxamide isomerase (PRMICI), EC 5.3.1.16
   1-(5-Phosphoribosyl)-5-[(5-phosphoribosylamino)methylideneamino]imidazole-4-carboxamide <=> 5-[(5-phospho-1-deoxyribulos-1-ylamino)methylideneamino]-1-(5-phosphoribosyl)imidazole-4-carboxamide  (cytosol)
   Genes: contig_1_2488

6. Imidazole-glycerol-3-phosphate synthase (IG3PS), EC 2.4.2.-, 4.1.3.-
   L-Glutamine + 5-[(5-phospho-1-deoxyribulos-1-ylamino)methylideneamino]-1-(5-phosphoribosyl)imidazole-4-carboxamide => 5-Amino-1-(5-Phospho-D-ribosyl)imidazole-4-carboxamide + D-erythro-1-(Imidazol-4-yl)glycerol 3-phosphate + L-Glutamate + H+  (cytosol)
   Genes: contig_1_2487 or contig_1_2489 or (contig_1_2487 and contig_1_2489)

7. Imidazoleglycerol-phosphate dehydratase (IGPDH), EC 4.2.1.19
   D-erythro-1-(Imidazol-4-yl)glycerol 3-phosphate => H2O + 3-(Imidazol-4-yl)-2-oxopropyl phosphate  (cytosol)
   Genes: contig_1_2490

8. Histidinol-phosphate transaminase (HSTPT), EC 2.6.1.9
   L-Glutamate + 3-(Imidazol-4-yl)-2-oxopropyl phosphate => 2-Oxoglutarate + L-Histidinol phosphate  (cytosol)
   Genes: contig_1_2491 or contig_1_2815

9. Histidinol-phosphatase (HISTP), EC 3.1.3.15
   H2O + L-Histidinol phosphate => L-Histidinol + Phosphate  (cytosol)
   Genes: contig_1_2148

10. Histidinol dehydrogenase, cytosol (HDH), EC 1.1.1.23
   H2O + L-Histidinol + 2 Nicotinamide adenine dinucleotide => 3 H+ + L-Histidine + 2 Nicotinamide adenine dinucleotide - reduced  (cytosol)
   Genes: contig_1_2492

11. Histidinol dehydrogenase (HISTD), EC 1.1.1.23
   H2O + L-Histidinol + 2 Nicotinamide adenine dinucleotide => 3 H+ + L-Histidine + 2 Nicotinamide adenine dinucleotide - reduced  (cytosol)
   Genes: contig_1_2492